Complex: Predicted complex FOXM1-PDF-PRSS48
Organism: Homo sapiens
Complex Portal accession: CPX-19208

Components:
FOXM1 (Forkhead box protein M1, UniProt Q08050)
PRSS48 (Serine protease 48, UniProt Q7RTY5)
PDF (Peptide deformylase, mitochondrial, UniProt Q9HBH1)

hu.MAP: huMAP3_07572.1
Evidence: machine learning method evidence used in automatic assertion (ECO:0008004)